(R)-pantothenate biosynthesis in Luteimonas viscosa

Class: Cofactor biosynthesis. Proteins placed by automatic annotation (unreviewed entries).

Sub-pathway: (R)-pantoate from 3-methyl-2-oxobutanoate
Step 1 of 2: 3-methyl-2-oxobutanoate hydroxymethyltransferase (EC 2.1.2.11). Genes: panB (FZO89_02140, A0A5D4XKE9)
  (6R)-5,10-methylene-5,6,7,8-tetrahydrofolate + 3-methyl-2-oxobutanoate + H2O = 2-dehydropantoate + (6S)-5,6,7,8-tetrahydrofolate [RHEA:11824]
Step 2 of 2: 2-dehydropantoate 2-reductase (EC 1.1.1.169). Genes: panE (FZO89_09725, A0A5D4XR30)
  (R)-pantoate + NADP(+) = 2-dehydropantoate + NADPH + H(+) [RHEA:16233]

Sub-pathway: (R)-pantothenate from (R)-pantoate and beta-alanine
Step 1 of 1: pantoate--beta-alanine ligase (AMP-forming) (EC 6.3.2.1). Genes: panC (FZO89_02135, A0A5D4XKE6)
  (R)-pantoate + beta-alanine + ATP = (R)-pantothenate + AMP + diphosphate + H(+) [RHEA:10912]
